IMP biosynthesis via salvage pathway in Streptomyces agglomeratus

Class: Purine metabolism. Proteins placed by automatic annotation (unreviewed entries).

Sub-pathway: IMP from hypoxanthine
Step 1 of 1: hypoxanthine phosphoribosyltransferase (EC 2.4.2.8). Genes: AS594_15820 (A0A1E5PJ48)
  GMP + diphosphate = guanine + 5-phospho-alpha-D-ribose 1-diphosphate [RHEA:25424]
  IMP + diphosphate = hypoxanthine + 5-phospho-alpha-D-ribose 1-diphosphate [RHEA:17973]
